Organism: Punica granatum
Source: MapMan bin assignment (PLAZA 5.0)

Genes assigned to this bin (1):
- PGR142G0868

MapMan bin: RNA biosynthesis > RNA polymerase II-dependent transcription > transcription termination > R-loop removal > type-1A topoisomerase (TOP3b)
Identifier: 15.3.6.2.3
Parent bin: RNA biosynthesis > RNA polymerase II-dependent transcription > transcription termination > R-loop removal
